N(7)-methylguanine-tRNA biosynthesis in Deferribacter autotrophicus

Class: tRNA modification. Proteins placed by automatic annotation (unreviewed entries).

Member: tRNA (guanine(46)-N(7))-methyltransferase (EC 2.1.1.33). Genes: trmB (FHQ18_01035, A0A5A8F6N2)
  guanosine(46) in tRNA + S-adenosyl-L-methionine = N(7)-methylguanosine(46) in tRNA + S-adenosyl-L-homocysteine [RHEA:42708]
